Organism: Poriferisphaera corsica. Proteins placed by automatic annotation (unreviewed entries).

Sub-pathway: 5-amino-1-(5-phospho-D-ribosyl)imidazole from N(2)-formyl-N(1)-(5-phospho-D-ribosyl)glycinamide
Step 1 of 2: phosphoribosylformylglycinamidine synthase (EC 6.3.5.3). Genes: purL (KS4_17950, A0A517YU59)
  N(2)-formyl-N(1)-(5-phospho-beta-D-ribosyl)glycinamide + L-glutamine + ATP + H2O = 2-formamido-N(1)-(5-O-phospho-beta-D-ribosyl)acetamidine + L-glutamate + ADP + phosphate + H(+) [RHEA:17129]
Step 2 of 2: phosphoribosylformylglycinamidine cyclo-ligase (EC 6.3.3.1). Genes: purM (KS4_06920, A0A517YR11)
  2-formamido-N(1)-(5-O-phospho-beta-D-ribosyl)acetamidine + ATP = 5-amino-1-(5-phospho-beta-D-ribosyl)imidazole + ADP + phosphate + H(+) [RHEA:23032]

Sub-pathway: 5-amino-1-(5-phospho-D-ribosyl)imidazole-4-carboxylate from 5-amino-1-(5-phospho-D-ribosyl)imidazole (N5-CAIR route)
Step 2 of 2: 5-(carboxyamino)imidazole ribonucleotide mutase (EC 5.4.99.18). Genes: purE (KS4_07130, A0A517YR31)
  5-carboxyamino-1-(5-phospho-D-ribosyl)imidazole + H(+) = 5-amino-1-(5-phospho-D-ribosyl)imidazole-4-carboxylate [RHEA:13193]

Sub-pathway: 5-amino-1-(5-phospho-D-ribosyl)imidazole-4-carboxamide from 5-amino-1-(5-phospho-D-ribosyl)imidazole-4-carboxylate
Step 1 of 2: phosphoribosylaminoimidazolesuccinocarboxamide synthase (EC 6.3.2.6). Genes: purC (KS4_28700, A0A517YX52)
  5-amino-1-(5-phospho-D-ribosyl)imidazole-4-carboxylate + L-aspartate + ATP = (2S)-2-[5-amino-1-(5-phospho-beta-D-ribosyl)imidazole-4-carboxamido]succinate + ADP + phosphate + 2 H(+) [RHEA:22628]
Step 2 of 2: adenylosuccinate lyase (EC 4.3.2.2). Genes: purB (KS4_27840, A0A517YWX0)
  (2S)-2-[5-amino-1-(5-phospho-beta-D-ribosyl)imidazole-4-carboxamido]succinate = 5-amino-1-(5-phospho-beta-D-ribosyl)imidazole-4-carboxamide + fumarate [RHEA:23920]
  N(6)-(1,2-dicarboxyethyl)-AMP = fumarate + AMP [RHEA:16853]

Sub-pathway: N(1)-(5-phospho-D-ribosyl)glycinamide from 5-phospho-alpha-D-ribose 1-diphosphate
Step 1 of 2: amidophosphoribosyltransferase (EC 2.4.2.14). Genes: purF (KS4_16960, A0A517YTT7)
  5-phospho-beta-D-ribosylamine + L-glutamate + diphosphate = 5-phospho-alpha-D-ribose 1-diphosphate + L-glutamine + H2O [RHEA:14905]
Step 2 of 2: phosphoribosylamine--glycine ligase (EC 6.3.4.13). Genes: purD (KS4_28610, A0A517YX46)
  5-phospho-beta-D-ribosylamine + glycine + ATP = N(1)-(5-phospho-beta-D-ribosyl)glycinamide + ADP + phosphate + H(+) [RHEA:17453]

Pathway: IMP biosynthesis via de novo pathway (purine metabolism) in Poriferisphaera corsica.
